# Leishmaniasis - Aotus nancymaae (Ma's night monkey)
KEGG pathway anan05140
Organism: Aotus nancymaae (Ma's night monkey) (Eukaryotes > Animals > Mammals > Primates)
Derived from the reference map by orthology, which does not show that the pathway is active here.
Class: Human Diseases > Infectious disease: parasitic

## Interactions and regulation (reference wiring, genes placed by orthology)
Key: -> activation, -| inhibition, => induced expression, =| repressed expression, --- binding, -+- dissociation, ..> indirect effect, -/- lost interaction, ... state change.
TLR4/TLR2 -> MYD88
TLR4/TLR2 -> NOS2 (indirect effect)
MYD88 -> IRAK1/IRAK4
IRAK1/IRAK4 -> TRAF6
TRAF6 -> the complex of TAB1/TAB2 + MAP3K7
the complex of TAB1/TAB2 + MAP3K7 -> NFKBIB/NFKBIA (phosphorylation, indirect effect)
NFKBIB/NFKBIA -+- NFKB1/RELA
NFKB1/RELA => IL1A; IL1B; IL12A/IL12B; TNF
NOS2 -> Nitric oxide
IL4 -| NOS2 (indirect effect)
IL10 -| NOS2 (indirect effect)
C3 --- 105721912 [CR1]/135268209 [CR1]
105721912 [CR1]/135268209 [CR1] -> PTGS2 (indirect effect)
PTGS2 -> Prostaglandin E2
C3 --- ITGAM/ITGB2
ITGAM/ITGB2 -> PTGS2 (indirect effect)
TGFB1/TGFB2/TGFB3 -| NOS2 (indirect effect)
FCGR1A/FCGR2A/105715307 [FCGR3] -> MAPK11 group (MAPK11, MAPK12, MAPK13, MAPK14); PTGS2 (indirect effect)
MAPK11 group => NOS2; IL12A/IL12B
EEF1A2 group (EEF1A2, EEF1A1, 105719451 [EEF1A], 105728047 [EEF1A], 110567696 [EEF1A], 110568690 [EEF1A]) -> PTPN6
PTPN6 -| MAPK3/MAPK1; JAK1/JAK2 (dephosphorylation)
MAPK3/MAPK1 -> ELK1; JUN (phosphorylation)
ELK1 => FOS
JAK1/JAK2 -> STAT1 (phosphorylation)
STAT1 => NOS2; IL12A/IL12B; 105704660 [MHC2]/105730458 [MHC2]
N-Acylsphingosine -| PRKCB
N-Acylsphingosine -| MAPK3/MAPK1 (indirect effect)
PRKCB -> the complex of NCF2 + NCF4 + NCF1
PRKCB -> MAPK3/MAPK1 (phosphorylation)
the complex of NCF2 + NCF4 + NCF1 -+- the complex of CYBB + 105726562 [CYBA]
IFNG --- the complex of IFNGR1 + IFNGR2
the complex of IFNGR1 + IFNGR2 --- JAK1/JAK2
the complex of IFNGR1 + IFNGR2 => MARCKSL1 (indirect effect)

## Genes
NFKB1 (105706284): nuclear factor NF-kappa-B p105 subunit [K02580]
NFKBIB (105705960): NF-kappa-B inhibitor beta [K02581]
TNF (105706401): tumor necrosis factor superfamily, member 2 [K03156]
TRAF6 (105717285): (RefSeq) TNF receptor-associated factor 6 isoform X1 [K03175; EC 2.3.2.27]
EEF1A2 (105708818): (RefSeq) elongation factor 1-alpha 2 [K03231]
105719451: elongation factor 1-alpha 1-like [K03231]
105728047: elongation factor 1-alpha 1-like [K03231]
EEF1A1 (105730547): (RefSeq) elongation factor 1-alpha 1 [K03231]
110567696: elongation factor 1-alpha 1-like [K03231]
110568690: elongation factor 1-alpha 1-like [K03231]
C3 (105706013): complement C3 [K03990]
105721912: complement receptor type 1 [K04011]
135268209: complement receptor type 1-like [K04011]
MAPK3 (105725499): mitogen-activated protein kinase 1/3 [K04371; EC 2.7.11.24]
MAPK1 (105726903): mitogen-activated protein kinase 1/3 [K04371; EC 2.7.11.24]
ELK1 (105734548): ETS domain-containing protein Elk-1 [K04375]
FOS (105707245): (RefSeq) protein c-Fos [K04379]
IL1A (105704916): interleukin 1 alpha [K04383]
TAB1 (105721807): TAK1-binding protein 1 [K04403]
TAB2 (105717345): TAK1-binding protein 2 [K04404]
MAP3K7 (105711483): mitogen-activated protein kinase kinase kinase 7 [K04427; EC 2.7.11.25]
MAPK11 (105704856): mitogen-activated protein kinase 11 [K04441; EC 2.7.11.24]
MAPK12 (105704869): mitogen-activated protein kinase 12 [K04441; EC 2.7.11.24]
MAPK13 (105723486): mitogen-activated protein kinase 13 isoform X1 [K04441; EC 2.7.11.24]
MAPK14 (105723513): mitogen-activated protein kinase 14 isoform X1 [K04441; EC 2.7.11.24]
JAK2 (105718739): Janus kinase 2 [K04447; EC 2.7.10.2]
JUN (105710356): transcription factor AP-1 [K04448]
IL1B (105704925): interleukin-1 beta [K04519]
IFNG (105712036): interferon gamma [K04687]
MYD88 (105719553): myeloid differentiation primary response protein MyD88 [K04729]
IRAK1 (105707114): interleukin-1 receptor-associated kinase 1 [K04730; EC 2.7.11.1]
IRAK4 (105721850): interleukin-1 receptor-associated kinase 4 [K04733; EC 2.7.11.1]
NFKBIA (105728554): (RefSeq) NF-kappa-B inhibitor alpha [K04734]
RELA (105724416): transcription factor p65 [K04735]
IFNGR1 (105732400): interferon gamma receptor 1 [K05132]
IFNGR2 (105713478): interferon gamma receptor 2 [K05133]
IL12A (105713571): interleukin 12A [K05406]
IL12B (105723180): interleukin 12B [K05425]
IL4 (105711654): interleukin 4 [K05430]
IL10 (105722001): interleukin 10 [K05443]
PTPN6 (105731158): tyrosine-protein phosphatase non-receptor type 6 [K05697; EC 3.1.3.48]
ITGB1 (105712545): (RefSeq) integrin beta-1 isoform X1 [K05719]
ITGAM (105729320): integrin alpha-M isoform X1 [K06461]
105715307: low affinity immunoglobulin gamma Fc region receptor III-A-like isoform X1 [K06463]
ITGB2 (105711590): integrin beta-2 [K06464]
FCGR2A (105715309): (RefSeq) low affinity immunoglobulin gamma Fc region receptor II-a isoform X1 [K06472]
ITGA4 (105730331): integrin alpha 4 [K06483]
FCGR1A (105709925): (RefSeq) high affinity immunoglobulin gamma Fc receptor I [K06498]
105704660: HLA class II histocompatibility antigen, DM alpha chain [K06752]
105730458: HLA class II histocompatibility antigen, DQ alpha 1 chain-like [K06752]
105726562: cytochrome b-245 light chain [K08009]
NCF2 (105711591): (RefSeq) neutrophil cytosol factor 2 isoform X1 [K08010]
NCF1 (105714925): (RefSeq) neutrophil cytosol factor 1 [K08011]
NCF4 (105733758): (RefSeq) neutrophil cytosol factor 4 isoform X1 [K08012]
TLR2 (105714556): (RefSeq) toll-like receptor 2 [K10159]
TLR4 (105731135): (RefSeq) toll-like receptor 4 isoform X1 [K10160]
JAK1 (105710272): Janus kinase 1 [K11217; EC 2.7.10.2]
STAT1 (105710132): signal transducer and activator of transcription 1 [K11220]
PTGS2 (105711770): prostaglandin-endoperoxide synthase 2 [K11987; EC 1.14.99.1]
NOS2 (105715140): nitric-oxide synthase, inducible [K13241; EC 1.14.13.39]
TGFB1 (105723444): transforming growth factor beta-1 [K13375]
TGFB2 (105722270): transforming growth factor beta-2 [K13376]
TGFB3 (105707223): transforming growth factor beta-3 [K13377]
MARCKSL1 (105709108): MARCKS-related protein [K13536]
PRKCB (105725611): protein kinase C beta type isoform X1 [K19662; EC 2.7.11.13]
CYBB (105714209): cytochrome b-245 heavy chain [K21421; EC 1.-.-.-]
